Pathway: beta-Lactam resistance - Chlamydia caviae
KEGG pathway cca01501
Organism: Chlamydia caviae (Prokaryotes > Bacteria > Chlamydiota > Chlamydia)
Genes are placed on KEGG's reference pathway by orthology. The organism may not use every step.
Class: Human Diseases > Drug resistance: antimicrobial

The beta-lactam antibiotics are the most widely used group of antibiotics, which exert their effect by interfering with the structural crosslinking of peptidoglycans in bacterial cell walls. Over the past decades, a rapid increase in the number of beta-lactam-resistant clinical isolates is observed. Bacterial resistance to beta-lactam antibiotics can be achieved by any of the following strategies: producing inactivating enzymes called beta-lactamases, altering the beta-lactam targets of penicillin-binding proteins (PBPs), reducing transport of beta-lactams into the periplasmic space via changes in porins, and using the mechanisms for exclusion of beta-lactams by way of efflux pumps. Resistance may result from intrinsic properties of organisms, through gene mutations, and through plasmid- and transposon-specified genes.

[Interactions and regulation (reference wiring, genes placed by orthology)]
* beta-Lactam antibiotics inhibits pbp3.
* beta-Lactam antibiotics indirectly activates oppC_1 group (oppC_1, oppD, CCA_00541 [oppA], CCA_00602 [oppB], CCA_00605 [oppD]).

[Genes]
* CCA_00541: peptide ABC transporter, periplasmic peptide-binding protein, putative [K15580]
* CCA_00602: peptide ABC transporter, permease protein [K15581]
* oppC_1 (CCA_00603): peptide ABC transporter, permease protein [K15582]
* CCA_00605: peptide ABC transporter, ATP-binding protein [K15583]
* oppD (CCA_00604): peptide ABC transporter, ATP-binding protein [K10823]
* pbp3 (CCA_00374): penicillin-binding protein [K03587; EC 3.4.16.4]
